MapMan bin: Redox homeostasis > thiol-based redox regulation > thioredoxin activities > plastidial thioredoxin (CDSP32)
Species: Magnolia biondii
Database: MapMan bin assignment (PLAZA 5.0)
Identifier: 10.4.3.10
Parent bin: Redox homeostasis > thiol-based redox regulation > thioredoxin activities

Genes assigned to this bin (1):
- MBI05_g13277_MAGBIO
